Crem
Organism: Rattus norvegicus (translated from human by orthology)
Evidence: text mining, prediction, high-throughput screens or automatic expansion of pathway diagrams; not curated as such by hand
Identifier: A0A8I6AD35

Text-mined or predicted regulation:
Crem induces transcription of Crem [ExTRI, ReMap, DoRothEA confidence D; PMID 12370343, 17526487, 18180303, 19016003, 22281835, 8592516, 8943074, 9280058, 9597751]
Transcription factors without a cited paper, each regulates transcription of Crem: A0A8I5ZMQ8, Gata3 [HOCOMOCO, JASPAR, PAZAR, DoRothEA confidence C]; A0A8I6ASJ8, Creb3l1, Foxm1, Mef2c, Stat5b [ReMap, DoRothEA confidence D]; E2f4, Esr1, Ets1, Hnf4a, Mitf, Tfap2c [PAZAR, DoRothEA confidence D]; Ep300 [ENCODE-distal]; Rad21 [ENCODE-proximal]; Tcf7 [HOCOMOCO, ReMap, DoRothEA confidence C]